7-cyano-7-deazaguanine biosynthesis in Halococcoides cellulosivorans

Class: Purine metabolism. Proteins placed by automatic annotation (unreviewed entries).

Member: 7-carboxy-7-deazaguanine synthase (EC 4.3.99.3). Genes: queE (HARCEL1_12875, A0A2R4X3Y6)
  6-carboxy-5,6,7,8-tetrahydropterin + H(+) = 7-carboxy-7-carbaguanine + NH4(+) [RHEA:27974]
Member: 7-cyano-7-deazaguanine synthase (EC 6.3.4.20). Genes: queC (HARCEL1_12870, A0A2R4X4M2)
  7-carboxy-7-carbaguanine + NH4(+) + 2 ATP = 7-cyano-7-carbaguanine + 2 AMP + 2 diphosphate + 2 H(+) [RHEA:27982]
